Phosphatidylethanolamine biosynthesis in Thiosulfatimonas sediminis

Class: Phospholipid metabolism. Proteins placed by automatic annotation (unreviewed entries).

Sub-pathway: phosphatidylethanolamine from CDP-diacylglycerol
Step 2 of 2: phosphatidylserine decarboxylase (EC 4.1.1.65). Genes: psd (THMIRHAS_11060, A0A6F8PUB9)
  a 1,2-diacyl-sn-glycero-3-phospho-L-serine + H(+) = a 1,2-diacyl-sn-glycero-3-phosphoethanolamine + CO2 [RHEA:20828]
